A KEGG organism pathway
Organism: Odobenus rosmarus divergens (Pacific walrus) (Eukaryotes > Animals > Mammals > Carnivora)
Derived from the reference map by orthology, which does not show that the pathway is active here.

Reaction sequence 1:
1. Acyl-CoA + Acetyl-CoA => 3-Oxoacyl-CoA. Acyl-CoA + Acetyl-CoA <=> CoA + 3-Oxoacyl-CoA (R00391, EC 2.3.1.16). Catalysed by acetyl-CoA acyltransferase 2: ACAA2 (101378384); acetyl-CoA acyltransferase: HADHB (101364557).
2. 3-Oxoacyl-CoA <=> (3S)-3-Hydroxyacyl-CoA. (3S)-3-Hydroxyacyl-CoA + NAD+ <=> 3-Oxoacyl-CoA + NADH + H+ (R01778, EC 1.1.1.211, 1.1.1.35). Catalysed by 3-hydroxyacyl-CoA dehydrogenase: HADH (101371823); enoyl-CoA hydratase / long-chain 3-hydroxyacyl-CoA dehydrogenase: HADHA (101364854).
3. (3S)-3-Hydroxyacyl-CoA <=> trans-2,3-Dehydroacyl-CoA. (3S)-3-Hydroxyacyl-CoA <=> trans-2,3-Dehydroacyl-CoA + H2O (R02685, EC 4.2.1.17). Catalysed by enoyl-CoA hydratase: ECHS1 (101366734); enoyl-CoA hydratase / long-chain 3-hydroxyacyl-CoA dehydrogenase: HADHA.
4. trans-2,3-Dehydroacyl-CoA => Acyl-CoA. Acyl-CoA + NADP+ <=> trans-2,3-Dehydroacyl-CoA + NADPH + H+ (R07162, EC 1.3.1.38). Catalysed by mitochondrial enoyl-[acyl-carrier protein] reductase / trans-2-enoyl-CoA reductase: MECR (101379858).
5. From the substrate of step 1: Butanoyl-CoA + Acetyl-CoA => 3-Oxohexanoyl-CoA. Acetyl-CoA + Butanoyl-CoA <=> CoA + 3-Oxohexanoyl-CoA (R01177, EC 2.3.1.16). Catalysed by acetyl-CoA acyltransferase 2: ACAA2; acetyl-CoA acyltransferase: HADHB.
6. 3-Oxohexanoyl-CoA <=> (S)-Hydroxyhexanoyl-CoA. (S)-Hydroxyhexanoyl-CoA + NAD+ <=> 3-Oxohexanoyl-CoA + NADH + H+ (R04748, EC 1.1.1.211, 1.1.1.35). Catalysed by 3-hydroxyacyl-CoA dehydrogenase: HADH; enoyl-CoA hydratase / long-chain 3-hydroxyacyl-CoA dehydrogenase: HADHA.
7. (S)-Hydroxyhexanoyl-CoA <=> trans-Hex-2-enoyl-CoA. (S)-Hydroxyhexanoyl-CoA <=> trans-Hex-2-enoyl-CoA + H2O (R04749, EC 4.2.1.17). Catalysed by enoyl-CoA hydratase: ECHS1; enoyl-CoA hydratase / long-chain 3-hydroxyacyl-CoA dehydrogenase: HADHA.
8. trans-Hex-2-enoyl-CoA => Hexanoyl-CoA. trans-Hex-2-enoyl-CoA + NADPH + H+ <=> Hexanoyl-CoA + NADP+ (R06985, EC 1.3.1.38). Catalysed by mitochondrial enoyl-[acyl-carrier protein] reductase / trans-2-enoyl-CoA reductase: MECR.
9. Hexanoyl-CoA + Acetyl-CoA => 3-Oxooctanoyl-CoA. Hexanoyl-CoA + Acetyl-CoA <=> CoA + 3-Oxooctanoyl-CoA (R04747, EC 2.3.1.16). Catalysed by acetyl-CoA acyltransferase 2: ACAA2; acetyl-CoA acyltransferase: HADHB.
10. 3-Oxooctanoyl-CoA <=> (S)-3-Hydroxyoctanoyl-CoA. (S)-3-Hydroxyoctanoyl-CoA + NAD+ <=> 3-Oxooctanoyl-CoA + NADH + H+ (R04745, EC 1.1.1.211, 1.1.1.35). Catalysed by 3-hydroxyacyl-CoA dehydrogenase: HADH; enoyl-CoA hydratase / long-chain 3-hydroxyacyl-CoA dehydrogenase: HADHA.
11. (S)-3-Hydroxyoctanoyl-CoA <=> trans-Oct-2-enoyl-CoA. (S)-3-Hydroxyoctanoyl-CoA <=> trans-Oct-2-enoyl-CoA + H2O (R04746, EC 4.2.1.17). Catalysed by enoyl-CoA hydratase: ECHS1; enoyl-CoA hydratase / long-chain 3-hydroxyacyl-CoA dehydrogenase: HADHA.
12. trans-Oct-2-enoyl-CoA => Octanoyl-CoA. Octanoyl-CoA + NADP+ <=> trans-Oct-2-enoyl-CoA + NADPH + H+ (R03776, EC 1.3.1.38). Catalysed by mitochondrial enoyl-[acyl-carrier protein] reductase / trans-2-enoyl-CoA reductase: MECR.
13. Octanoyl-CoA + Acetyl-CoA => 3-Oxodecanoyl-CoA. Octanoyl-CoA + Acetyl-CoA <=> CoA + 3-Oxodecanoyl-CoA (R03778, EC 2.3.1.16). Catalysed by acetyl-CoA acyltransferase 2: ACAA2; acetyl-CoA acyltransferase: HADHB.
14. 3-Oxodecanoyl-CoA <=> (S)-Hydroxydecanoyl-CoA. (S)-Hydroxydecanoyl-CoA + NAD+ <=> 3-Oxodecanoyl-CoA + NADH + H+ (R04743, EC 1.1.1.211, 1.1.1.35). Catalysed by 3-hydroxyacyl-CoA dehydrogenase: HADH; enoyl-CoA hydratase / long-chain 3-hydroxyacyl-CoA dehydrogenase: HADHA.
15. (S)-Hydroxydecanoyl-CoA <=> trans-Dec-2-enoyl-CoA. (S)-Hydroxydecanoyl-CoA <=> trans-Dec-2-enoyl-CoA + H2O (R04744, EC 4.2.1.17). Catalysed by enoyl-CoA hydratase: ECHS1; enoyl-CoA hydratase / long-chain 3-hydroxyacyl-CoA dehydrogenase: HADHA.
16. trans-Dec-2-enoyl-CoA => Decanoyl-CoA. Decanoyl-CoA + NADP+ <=> trans-Dec-2-enoyl-CoA + NADPH + H+ (R04753, EC 1.3.1.38). Catalysed by mitochondrial enoyl-[acyl-carrier protein] reductase / trans-2-enoyl-CoA reductase: MECR.
17. Decanoyl-CoA + Acetyl-CoA => 3-Oxododecanoyl-CoA. Decanoyl-CoA + Acetyl-CoA <=> CoA + 3-Oxododecanoyl-CoA (R04742, EC 2.3.1.16). Catalysed by acetyl-CoA acyltransferase 2: ACAA2; acetyl-CoA acyltransferase: HADHB.
18. 3-Oxododecanoyl-CoA <=> (S)-3-Hydroxydodecanoyl-CoA. (S)-3-Hydroxydodecanoyl-CoA + NAD+ <=> 3-Oxododecanoyl-CoA + NADH + H+ (R04741, EC 1.1.1.211, 1.1.1.35). Catalysed by 3-hydroxyacyl-CoA dehydrogenase: HADH; enoyl-CoA hydratase / long-chain 3-hydroxyacyl-CoA dehydrogenase: HADHA.
19. (S)-3-Hydroxydodecanoyl-CoA <=> 2-trans-Dodecenoyl-CoA. (S)-3-Hydroxydodecanoyl-CoA <=> 2-trans-Dodecenoyl-CoA + H2O (R04170, EC 4.2.1.17). Catalysed by enoyl-CoA hydratase: ECHS1; enoyl-CoA hydratase / long-chain 3-hydroxyacyl-CoA dehydrogenase: HADHA.
20. 2-trans-Dodecenoyl-CoA => Lauroyl-CoA. Lauroyl-CoA + NADP+ <=> 2-trans-Dodecenoyl-CoA + NADPH + H+ (R03856, EC 1.3.1.38). Catalysed by mitochondrial enoyl-[acyl-carrier protein] reductase / trans-2-enoyl-CoA reductase: MECR.
21. Lauroyl-CoA + Acetyl-CoA => 3-Oxotetradecanoyl-CoA. Lauroyl-CoA + Acetyl-CoA <=> CoA + 3-Oxotetradecanoyl-CoA (R03858, EC 2.3.1.16). Catalysed by acetyl-CoA acyltransferase 2: ACAA2; acetyl-CoA acyltransferase: HADHB.
22. 3-Oxotetradecanoyl-CoA <=> (S)-3-Hydroxytetradecanoyl-CoA. (S)-3-Hydroxytetradecanoyl-CoA + NAD+ <=> 3-Oxotetradecanoyl-CoA + NADH (R04739, EC 1.1.1.211, 1.1.1.35). Catalysed by 3-hydroxyacyl-CoA dehydrogenase: HADH; enoyl-CoA hydratase / long-chain 3-hydroxyacyl-CoA dehydrogenase: HADHA.
23. (S)-3-Hydroxytetradecanoyl-CoA <=> trans-Tetradec-2-enoyl-CoA. (S)-3-Hydroxytetradecanoyl-CoA <=> trans-Tetradec-2-enoyl-CoA + H2O (R04740, EC 4.2.1.17). Catalysed by enoyl-CoA hydratase: ECHS1; enoyl-CoA hydratase / long-chain 3-hydroxyacyl-CoA dehydrogenase: HADHA.
24. trans-Tetradec-2-enoyl-CoA => Tetradecanoyl-CoA. Tetradecanoyl-CoA + NADP+ <=> trans-Tetradec-2-enoyl-CoA + NADPH + H+ (R03989, EC 1.3.1.38). Catalysed by mitochondrial enoyl-[acyl-carrier protein] reductase / trans-2-enoyl-CoA reductase: MECR.
25. Tetradecanoyl-CoA + Acetyl-CoA => 3-Oxopalmitoyl-CoA. Tetradecanoyl-CoA + Acetyl-CoA <=> CoA + 3-Oxopalmitoyl-CoA (R03991, EC 2.3.1.16). Catalysed by acetyl-CoA acyltransferase 2: ACAA2; acetyl-CoA acyltransferase: HADHB.
26. 3-Oxopalmitoyl-CoA <=> (S)-3-Hydroxyhexadecanoyl-CoA. (S)-3-Hydroxyhexadecanoyl-CoA + NAD+ <=> 3-Oxopalmitoyl-CoA + NADH + H+ (R04737, EC 1.1.1.211, 1.1.1.35). Catalysed by 3-hydroxyacyl-CoA dehydrogenase: HADH; enoyl-CoA hydratase / long-chain 3-hydroxyacyl-CoA dehydrogenase: HADHA.
27. (S)-3-Hydroxyhexadecanoyl-CoA <=> trans-Hexadec-2-enoyl-CoA. (S)-3-Hydroxyhexadecanoyl-CoA <=> trans-Hexadec-2-enoyl-CoA + H2O (R04738, EC 4.2.1.17). Catalysed by enoyl-CoA hydratase: ECHS1; enoyl-CoA hydratase / long-chain 3-hydroxyacyl-CoA dehydrogenase: HADHA.
28. trans-Hexadec-2-enoyl-CoA => Palmitoyl-CoA. Palmitoyl-CoA + NADP+ <=> trans-Hexadec-2-enoyl-CoA + NADPH + H+ (R01278, EC 1.3.1.38). Catalysed by mitochondrial enoyl-[acyl-carrier protein] reductase / trans-2-enoyl-CoA reductase: MECR.

Further reactions:
* Palmitoyl-CoA => Hexadecanoic acid. Palmitoyl-CoA + H2O <=> CoA + Hexadecanoic acid (R01274, EC 3.1.2.2, 3.1.2.22). Catalysed by acyl-coenzyme A thioesterase 1/2/4: 101365289, ACOT4 (101378920); palmitoyl-protein thioesterase: PPT2 (101362292), 101368745, PPT1 (101386758); acyl-coenzyme A thioesterase 7: ACOT7 (101376949).
* Malonyl-CoA + Very-long-chain acyl-CoA => Very-long-chain 3-oxoacyl-CoA. Very-long-chain acyl-CoA + Malonyl-CoA <=> Very-long-chain 3-oxoacyl-CoA + CO2 + CoA (R10825, EC 2.3.1.199). Catalysed by elongation of very long chain fatty acids protein 6: ELOVL6 (101377904); elongation of very long chain fatty acids protein 2: ELOVL2 (101379042); elongation of very long chain fatty acids protein 5: ELOVL5 (101373589); elongation of very long chain fatty acids protein 1: ELOVL1 (101372184); elongation of very long chain fatty acids protein 3: ELOVL3 (101380206); elongation of very long chain fatty acids protein 4: ELOVL4 (101379613); elongation of very long chain fatty acids protein 7: ELOVL7 (101386520).
* Very-long-chain 3-oxoacyl-CoA => Very-long-chain (3R)-3-hydroxyacyl-CoA. Very-long-chain (3R)-3-hydroxyacyl-CoA + NADP+ <=> Very-long-chain 3-oxoacyl-CoA + NADPH + H+ (R10826, EC 1.1.1.330). Catalysed by 17beta-estradiol 17-dehydrogenase / very-long-chain 3-oxoacyl-CoA reductase: HSD17B12 (101367938).
* Very-long-chain (3R)-3-hydroxyacyl-CoA => Very-long-chain trans-2,3-dehydroacyl-CoA. Very-long-chain (3R)-3-hydroxyacyl-CoA <=> Very-long-chain trans-2,3-dehydroacyl-CoA + H2O (R10827, EC 4.2.1.134). Catalysed by very-long-chain (3R)-3-hydroxyacyl-CoA dehydratase: HACD3 (101365326), HACD4 (101375190), HACD2 (101380540), HACD1 (101382579).
* Very-long-chain trans-2,3-dehydroacyl-CoA => Long-chain acyl-CoA. Very-long-chain acyl-CoA + NADP+ <=> Very-long-chain trans-2,3-dehydroacyl-CoA + NADPH + H+ (R10828, EC 1.3.1.93). Catalysed by very-long-chain enoyl-CoA reductase: TECR (101386071).
* Long-chain acyl-CoA => Long-chain fatty acid. Long-chain acyl-CoA + H2O <=> Long-chain fatty acid + CoA (R09450, EC 3.1.2.2). Catalysed by acyl-coenzyme A thioesterase 1/2/4: 101365289, ACOT4; acyl-coenzyme A thioesterase THEM4: THEM4 (101365923); acyl-coenzyme A thioesterase 7: ACOT7; acyl-coenzyme A thioesterase THEM5: THEM5 (101362338); acyl-coenzyme A thioesterase MBLAC2: MBLAC2 (101372090).

Name of this pathway: Fatty acid elongation - Odobenus rosmarus divergens (Pacific walrus)
KEGG pathway oro00062
Class: Metabolism > Lipid metabolism

Modules complete in this genome:
* Fatty acid elongation in endoplasmic reticulum (M00415)
* Fatty acid elongation in mitochondria (M00085)
